MapMan bin: Lipid metabolism > glycerolipid biosynthesis > triacylglycerol > acyl-CoA:diacylglycerol acyltransferase activities > cytosolic acyl-CoA:diacylglycerol acyltransferase (DGAT3)
Species: Ananas comosus
Database: MapMan bin assignment (PLAZA 5.0)
Identifier: 5.2.3.1.3
Parent bin: Lipid metabolism > glycerolipid biosynthesis > triacylglycerol > acyl-CoA:diacylglycerol acyltransferase activities

Genes assigned to this bin (1):
- LOC109708846 (uncharacterized LOC109708846)
